phaeogem Ectocarpus subulatus: fatty acid elongation -- saturated
Organism: Ectocarpus subulatus
5 reactions and 24 genes.

1. (3R)-3-hydroxyacyl-[acyl-carrier protein] hydro-lyase (trans-2-enoyl-[acyl-carrier protein]-forming)
   a (3R)-3-hydroxyacyl-[acyl-carrier protein] => a trans-2-enoyl-[acyl-carrier protein] + H2O  (cytosol)
   Genes: EsuBft501_10

2. 2,3,4-saturated-fatty-acid-[acp] reductase
   a trans-2-enoyl-[acyl-carrier protein] + NADH + H+ => a 2,3,4-saturated fatty acyl-[acp] + NAD+  (cytosol)
   Genes: (EsuBft414_17) or (EsuBft343_18) or (EsuBft479_9)

3. 3-oxoacyl-[acyl-carrier protein] synthase
   a 2,3,4-saturated fatty acyl-[acp] + a malonyl-[acp] + H+ => a 3-oxoacyl-[acp] + CO2 + a soluble [acyl-carrier protein]  (cytosol)
   Genes: (EsuBft304_11 and EsuBft286_14) or (EsuBft717_10) or (EsuBft795_4) or (EsuBft304_12) or (EsuBft1279_8) or (EsuBft213_6) or (EsuBft286_14) or (EsuBft304_11) or (EsuBft717_9 and EsuBft717_10) or (EsuBft88_49)

4. (3R)-3-Hydroxyacyl-[acyl-carrier-protein]:NADP+ oxidoreductase
   a 3-oxoacyl-[acp] + NADPH + H+ => a (3R)-3-hydroxyacyl-[acyl-carrier protein] + NADP+  (cytosol)
   Genes: (EsuBft1193_8) or (EsuBft37_39) or (EsuBft448_12) or (EsuBft363_13) or (EsuBft2361_3) or (EsuBft295_12) or (EsuBft295_11 and EsuBft295_12) or (EsuBft363_13 and EsuBft2361_3) or (EsuBft68_22) or (EsuBft2309_3) or (EsuBft2049_2) or (EsuBft359_6)

5. 2,3,4-saturated fatty acyl-[acp] dehydrogenase
   NADPH + a trans-2-enoyl-[acyl-carrier protein] + H+ => a 2,3,4-saturated fatty acyl-[acp] + NADP+  (cytosol)
   Genes: (EsuBft414_17) or (EsuBft479_9)